Cell division > mitochondrion/peroxisome binary fission > peroxisome fission > peroxisomal fission factor (PEX11)
Spirodela polyrhiza, MapMan bin assignment (MapMan store resource 545)

Identifier: 13.6.6.1
Parent bin: Cell division > mitochondrion/peroxisome binary fission > peroxisome fission

Genes assigned to this bin (3):
- spipo11g0035700
- spipo3g0103300
- spipo7g0002700
